Vesicle trafficking > post-Golgi trafficking > target membrane fusion > membrane fusion complexes
Dioscorea dumetorum, MapMan bin assignment (PLAZA 5.0)

Identifier: 22.3.5.1
Parent bin: Vesicle trafficking > post-Golgi trafficking > target membrane fusion
Child terms with annotated genes: Vesicle trafficking > post-Golgi trafficking > target membrane fusion > membrane fusion complexes > Qa-type SNARE components (25); Vesicle trafficking > post-Golgi trafficking > target membrane fusion > membrane fusion complexes > Qb-type SNARE components (14); Vesicle trafficking > post-Golgi trafficking > target membrane fusion > membrane fusion complexes > Qbc-type SNARE components (5); Vesicle trafficking > post-Golgi trafficking > target membrane fusion > membrane fusion complexes > Qc-type SNARE components (13); Vesicle trafficking > post-Golgi trafficking > target membrane fusion > membrane fusion complexes > R-type SNARE longin components (16); Vesicle trafficking > post-Golgi trafficking > target membrane fusion > membrane fusion complexes > non-SNARE-type phytolongin (4)

Vesicle trafficking > post-Golgi trafficking > target membrane fusion > membrane fusion complexes > Qa-type SNARE components (25):
- DDU002G0385
- DDU019G0011
- DDU102G0240
- DDU139G0013
- DDU272G0447
- DDU384G0001
- DDU408G0008
- DDU433G0010
- DDU509G0063
- DDU509G0242
- DDU521G0065
- DDU521G0334
- DDU526G0053
- DDU550G0174
- DDU556G1131
- DDU612G0019
- DDU612G0071
- DDU619G0008
- DDU624G0029
- DDU689G0454
- DDU693G0204
- DDU693G0724
- DDU693G0839
- DDU743G0240
- DDU899G0001

Vesicle trafficking > post-Golgi trafficking > target membrane fusion > membrane fusion complexes > Qb-type SNARE components (14):
DDU440G0188 DDU526G0121 DDU102G0264 DDU751G0009 DDU536G0012 DDU053G0004 DDU916G0014 DDU100G0003 DDU613G0019 DDU002G0253 DDU477G0016 DDU681G0086 DDU421G0043 DDU775G0243

Vesicle trafficking > post-Golgi trafficking > target membrane fusion > membrane fusion complexes > Qbc-type SNARE components (5):
DDU386G0020, DDU095G0003, DDU565G0339, DDU884G0002, DDU389G0071

Vesicle trafficking > post-Golgi trafficking > target membrane fusion > membrane fusion complexes > Qc-type SNARE components (13):
DDU895G0012, DDU826G0016, DDU002G0659, DDU272G0514, DDU787G0007, DDU914G0192, DDU521G0271, DDU556G0519, DDU272G0567, DDU444G0054, DDU414G0003, DDU479G0081, DDU317G0015

Vesicle trafficking > post-Golgi trafficking > target membrane fusion > membrane fusion complexes > R-type SNARE longin components (16):
- DDU161G0004
- DDU272G0428
- DDU329G0017
- DDU442G0013
- DDU444G0174
- DDU500G0443
- DDU509G0244
- DDU556G1105
- DDU556G1373
- DDU596G0006
- DDU689G0330
- DDU693G0232
- DDU697G0009
- DDU739G0343
- DDU808G0006
- DDU879G0270

Vesicle trafficking > post-Golgi trafficking > target membrane fusion > membrane fusion complexes > non-SNARE-type phytolongin (4):
- DDU737G0005
- DDU466G0002
- DDU556G0231
- DDU518G0005
